Organism: Pollutimonas harenae. Proteins placed by automatic annotation (unreviewed entries).

Member: dTDP-4-dehydrorhamnose 3,5-epimerase (EC 5.1.3.13). Genes: rfbC (H0A62_01865, A0A853GQ93)
  dTDP-4-dehydro-6-deoxy-alpha-D-glucose = dTDP-4-dehydro-beta-L-rhamnose [RHEA:16969]
Member: dTDP-4-dehydrorhamnose reductase (EC 1.1.1.133). Genes: rfbD (H0A62_01875, A0A853GY85)
  dTDP-beta-L-rhamnose + NADP(+) = dTDP-4-dehydro-beta-L-rhamnose + NADPH + H(+) [RHEA:21796]

Pathway: dTDP-L-rhamnose biosynthesis (carbohydrate biosynthesis) in Pollutimonas harenae.
